Organism: Selaginella moellendorffii
Source: MapMan bin assignment (PLAZA 5.0)

Genes assigned to this bin (3):
- SMO192G0023
- SMO347G0312
- SMO141G0225

MapMan bin: Cell wall organisation > lignin > monolignol biosynthesis > cinnamoyl-CoA reductase (CCR)
Identifier: 21.6.1.5
Parent bin: Cell wall organisation > lignin > monolignol biosynthesis
